Organism: Triticum dicoccoides
Source: MapMan bin assignment (PLAZA 5.0)

Genes assigned to this bin (2):
- TRIDC2AG021760
- TRIDC2BG026270

MapMan bin: RNA processing > pre-mRNA splicing > U1/U2/U4/U5-associated Sm accessory ribonucleoprotein complex > component Sm-G
Identifier: 16.2.2.7
Parent bin: RNA processing > pre-mRNA splicing > U1/U2/U4/U5-associated Sm accessory ribonucleoprotein complex
